Cellular respiration > oxidative phosphorylation > NADH dehydrogenase complex > electron input (module N)
Cyanidioschyzon merolae, MapMan bin assignment (Mercator4 X4, Ensembl Plants 39)

Identifier: 2.4.1.1
Parent bin: Cellular respiration > oxidative phosphorylation > NADH dehydrogenase complex
Child terms with annotated genes: Cellular respiration > oxidative phosphorylation > NADH dehydrogenase complex > electron input (module N) > NQO1 component (1); Cellular respiration > oxidative phosphorylation > NADH dehydrogenase complex > electron input (module N) > NQO2 component (1); Cellular respiration > oxidative phosphorylation > NADH dehydrogenase complex > electron input (module N) > NQO3 component (2)

Cellular respiration > oxidative phosphorylation > NADH dehydrogenase complex > electron input (module N) > NQO1 component (1):
- CYME_CMJ185C (NADH dehydrogenase I flavoprotein 51kDa subunit)

Cellular respiration > oxidative phosphorylation > NADH dehydrogenase complex > electron input (module N) > NQO2 component (1):
- CYME_CMR188C (NADH dehydrogenase I flavoprotein 24kDa subunit)

Cellular respiration > oxidative phosphorylation > NADH dehydrogenase complex > electron input (module N) > NQO3 component (2):
CYME_CMM034C CMR289C
